Acetyl-CoA biosynthesis in Caproiciproducens galactitolivorans

Class: Metabolic intermediate biosynthesis. Proteins placed by automatic annotation (unreviewed entries).

Sub-pathway: acetyl-CoA from acetate
Step 1 of 2: acetate kinase (EC 2.7.2.1). Genes: ackA (CAGA_03880, A0A4Z0YDK8)
  acetate + ATP = acetyl phosphate + ADP [RHEA:11352]
